# MAPK signaling pathway - fly - Sciurus carolinensis (gray squirrel)
KEGG pathway ncar04013
Organism: Sciurus carolinensis (gray squirrel) (Eukaryotes > Animals > Mammals > Rodents)
The steps and any description are KEGG's general ones. This genome's genes are matched to them by orthology.
Class: Environmental Information Processing > Signal transduction

## Interactions and regulation (reference wiring, genes placed by orthology)
* Key: -> activation, -| inhibition, => induced expression, =| repressed expression, --- binding, -+- dissociation, ..> indirect effect, -/- lost interaction, ... state change.
* Egfr -> Shc1
* Shc1 -> Sos1/Sos2/124974041 [SOS]
* Sos1/Sos2/124974041 [SOS] -> Kras/124991017 [KRAS]
* Kras/124991017 [KRAS] -> Braf
* Braf --- Ywhaq group (Ywhaq, Ywhab, Ywhaz, 124974529 [YWHAB_Q_Z], 124974530 [YWHAB_Q_Z], 124977026 [YWHAB_Q_Z])
* Braf phosphorylates Map2k1
* Map2k1 phosphorylates Mapk3/Mapk1
* Mapk3/Mapk1 -| Cic; Tle1 group (Tle1, Tle7, Tle2, Tle6, Tle3, 124964320 [GRO]); Etv6 (phosphorylation)
* Mapk3/Mapk1 phosphorylates Ets1
* Ets1 => Prox1
* Tle1 group =| Nr2e1
* Cic =| Nr2e1
* Etv6 =| Prox1
* Rasa1 -| Kras/124991017 [KRAS]
* Ros1 -> Grb2; Ptpn11
* Grb2 -> Sos1/Sos2/124974041 [SOS]
* Ptpn11 -> Grb2
* Spry2 -| Grb2
* Spry2 -> Rasa3
* Rasa3 -| Kras/124991017 [KRAS]
* Ppp2cb/Ppp2ca dephosphorylates Ksr2 and Braf
* Ksr2 --- Ywhaq group
* Cnksr2 -> Braf
* Ipo7 -> Mapk3/Mapk1
* Xpo1 -| Etv6
* Siah1 --- Tbl1x/Tbl1xr1
* Siah1 -> Ube2d1 group (Ube2d1, Ube2d2, Ube2d4, Ube2d3, 124972030 [UBE2D], 124972031 [UBE2D], 124987048 [UBE2D], 124987191 [UBE2D])
* Frk phosphorylates Dok2
* Src phosphorylates Dok2
* Tec phosphorylates Dok2
* Rreb1 -| Fam228a/Jun
* Fam228a/Jun => Bmp4; Pfn4 group (Pfn4, Pfn1, Pfn3, Pfn2, 124971472 [PFN]); Dusp10
* Dusp10 -| Mapk8/Mapk9/Mapk10 (dephosphorylation)
* Mapk8/Mapk9/Mapk10 phosphorylates Fam228a/Jun
* Mapk8/Mapk9/Mapk10 -| Etv6 (phosphorylation)
* Etv6 =| Bmp4; Pfn4 group; Dusp10
* Rac1/124971456 [RAC1] -> Tnik; Map3k9
* Tnik phosphorylates Map3k9 and Map3k7
* Tnik --- Traf6
* Traf6 --- Map3k7
* Map3k7 phosphorylates Map2k7 and Map2k4
* Map2k4 phosphorylates Mapk8/Mapk9/Mapk10
* Map2k7 phosphorylates Mapk8/Mapk9/Mapk10
* Map3k9 phosphorylates Map2k7
* Ppm1b -| Map3k9; Map3k7 (dephosphorylation)
* Strn/Strn4/Strn3 --- Mapk8/Mapk9/Mapk10; Map2k7; Fam228a/Jun
* Cyld -> Traf6
* Tab2 --- Traf6; Map3k7
* Map3k4 phosphorylates Map2k3
* Map2k3 phosphorylates Mapk12 group (Mapk12, Mapk11, Mapk14, Mapk13, 124978202 [P38])
* Mapk12 group phosphorylates Atf2 and Mef2a
* Mapk12 group => Tbx2 (indirect effect)
* Atf2 => Duox1/Duox2
* Mef2a => Sod2
* Map3k5 phosphorylates Map2k3
* Map3k7 phosphorylates Map2k3
* Map3k9 phosphorylates Map2k3
* Bmp4 -> Bmpr1b
* Bmpr1b ..> Mapk12 group

## Genes
* Ets1 (124958722): protein C-ets-1 isoform X1 [K02678]
* Sos1 (124963384): son of sevenless [K03099]
* 124974041: son of sevenless [K03099]
* Sos2 (124977045): son of sevenless [K03099]
* Traf6 (124959952): TNF receptor-associated factor 6 [K03175; EC 2.3.2.27]
* Etv6 (124982426): ETS translocation variant 6/7 [K03211]
* Rasa1 (124987003): Ras GTPase-activating protein 1 [K04352]
* Egfr (124990601): epidermal growth factor receptor isoform X1 [K04361; EC 2.7.10.1]
* Grb2 (124980188): growth factor receptor-bound protein 2 [K04364]
* Braf (124990234): LOW QUALITY PROTEIN: serine/threonine-protein kinase B-raf-like [K04365; EC 2.7.11.1]
* Map2k1 (124977990): dual specificity mitogen-activated protein kinase kinase 1 [K04368; EC 2.7.12.2]
* Mapk3 (124970294): mitogen-activated protein kinase 3 [K04371; EC 2.7.11.24]
* Mapk1 (124990635): LOW QUALITY PROTEIN: mitogen-activated protein kinase 1-like [K04371; EC 2.7.11.24]
* Ppp2cb (124983945): serine/threonine-protein phosphatase 2A catalytic subunit beta isoform [K04382; EC 3.1.3.16]
* Ppp2ca (124987135): serine/threonine-protein phosphatase 2A catalytic subunit alpha isoform [K04382; EC 3.1.3.16]
* Rac1 (124970154): ras-related C3 botulinum toxin substrate 1 isoform X1 [K04392]
* 124971456: ras-related C3 botulinum toxin substrate 1-like [K04392]
* Tab2 (124988761): TAK1-binding protein 2 [K04404]
* Map3k9 (124977280): mitogen-activated protein kinase kinase kinase 9 isoform X1 [K04417; EC 2.7.11.25]
* Map3k5 (124988565): mitogen-activated protein kinase kinase kinase 5 isoform X1 [K04426; EC 2.7.11.25]
* Map3k7 (124988810): mitogen-activated protein kinase kinase kinase 7 isoform X1 [K04427; EC 2.7.11.25]
* Map3k4 (124988149): mitogen-activated protein kinase kinase kinase 4 isoform X1 [K04428; EC 2.7.11.25]
* Map2k4 (124980435): LOW QUALITY PROTEIN: dual specificity mitogen-activated protein kinase kinase 4-like [K04430; EC 2.7.12.2]
* Map2k7 (124968601): dual specificity mitogen-activated protein kinase kinase 7 isoform X1 [K04431; EC 2.7.12.2]
* Map2k3 (124980599): dual specificity mitogen-activated protein kinase kinase 3 [K04432; EC 2.7.12.2]
* Mapk8 (124984745): mitogen-activated protein kinase 8 isoform X1 [K04440; EC 2.7.11.24]
* Mapk9 (124986765): mitogen-activated protein kinase 9 isoform X1 [K04440; EC 2.7.11.24]
* Mapk10 (124994121): mitogen-activated protein kinase 10 isoform X1 [K04440; EC 2.7.11.24]
* 124978202: mitogen-activated protein kinase 14-like isoform X1 [K04441; EC 2.7.11.24]
* Mapk12 (124982485): mitogen-activated protein kinase 12 isoform X1 [K04441; EC 2.7.11.24]
* Mapk11 (124982486): LOW QUALITY PROTEIN: mitogen-activated protein kinase 11-like [K04441; EC 2.7.11.24]
* Mapk14 (124988515): mitogen-activated protein kinase 14 isoform X1 [K04441; EC 2.7.11.24]
* Mapk13 (124989076): mitogen-activated protein kinase 13 [K04441; EC 2.7.11.24]
* Fam228a (124963740): transcription factor AP-1 [K04448]
* Jun (124991717): transcription factor AP-1 [K04448]
* Atf2 (124979831): cyclic AMP-dependent transcription factor ATF-2 [K04450]
* Ppm1b (124963003): protein phosphatase 1B isoform X1 [K04461; EC 3.1.3.16]
* Tle1 (124964206): groucho [K04497]
* 124964320: groucho [K04497]
* Tle7 (124966303): groucho [K04497]
* Tle2 (124968307): groucho [K04497]
* Tle6 (124969067): groucho [K04497]
* Tle3 (124976143): groucho [K04497]
* Siah1 (124966869): E3 ubiquitin-protein ligase SIAH1 isoform X1 [K04506; EC 2.3.2.27]
* Tbl1x (124972032): F-box-like\/WD repeat-containing protein TBL1X [K04508]
* Tbl1xr1 (124992565): F-box-like\/WD repeat-containing protein TBL1XR1 isoform X1 [K04508]
* Sod2 (124988793): superoxide dismutase [Mn], mitochondrial [K04564; EC 1.15.1.1]
* Bmp4 (124976922): bone morphogenetic protein 4 [K04662]
* Ros1 (124988592): proto-oncogene tyrosine-protein kinase ROS isoform X1 [K05088; EC 2.7.10.1]
* Src (124977049): proto-oncogene tyrosine-protein kinase Src isoform X1 [K05704; EC 2.7.10.2]
* Pfn4 (124963744): profilin-4 [K05759]
* 124971472: profilin-2-like [K05759]
* Pfn1 (124980465): profilin-1 [K05759]
* Pfn3 (124986524): profilin-3 [K05759]
* Pfn2 (124992328): profilin-2 isoform X1 [K05759]
* Shc1 (124982298): SHC-transforming protein 1 [K06279]
* 124972030: ubiquitin-conjugating enzyme E2 D2-like isoform X1 [K06689; EC 2.3.2.23]
* 124972031: ubiquitin-conjugating enzyme E2 D2-like [K06689; EC 2.3.2.23]
* Ube2d1 (124985413): ubiquitin-conjugating enzyme E2 D1 [K06689; EC 2.3.2.23]
* Ube2d2 (124986576): ubiquitin-conjugating enzyme E2 D2 isoform X1 [K06689; EC 2.3.2.23]
* 124987048: ubiquitin-conjugating enzyme E2 D3-like [K06689; EC 2.3.2.23]
* 124987191: ubiquitin-conjugating enzyme E2 D3-like [K06689; EC 2.3.2.23]
* Ube2d4 (124990828): ubiquitin-conjugating enzyme E2 D4 isoform X1 [K06689; EC 2.3.2.23]
* Ube2d3 (124994097): ubiquitin-conjugating enzyme E2 D3 isoform X1 [K06689; EC 2.3.2.23]
* Ptpn11 (124990645): tyrosine-protein phosphatase non-receptor type 11 isoform X1 [K07293; EC 3.1.3.48]
* Tec (124994672): tyrosine-protein kinase Tec [K07364; EC 2.7.10.2]
* Kras (124982118): GTPase KRas isoform X1 [K07827]
* 124991017: GTPase KRas-like [K07827]
* Nr2e1 (124989564): nuclear receptor subfamily 2 group E member 1 [K08545]
* Cyld (124966477): ubiquitin carboxyl-terminal hydrolase CYLD isoform X1 [K08601; EC 3.4.19.12]
* Tnik (124992590): TRAF2 and NCK-interacting protein kinase isoform X1 [K08840; EC 2.7.11.1]
* Frk (124989675): tyrosine-protein kinase FRK [K08892; EC 2.7.10.2]
* Mef2a (124978142): MADS-box transcription enhancer factor 2A [K09260]
* Tbx2 (124978968): T-box protein 2 [K10176]
* Rasa3 (124984840): Ras GTPase-activating protein 3 [K12380]
* Duox1 (124976018): dual oxidase 1 [K13411; EC 1.6.3.1, 1.11.1.-]
* Duox2 (124976951): dual oxidase 2 isoform X1 [K13411; EC 1.6.3.1, 1.11.1.-]
* Bmpr1b (124994650): bone morphogenetic protein receptor type-1B isoform X1 [K13578; EC 2.7.11.30]
* Xpo1 (124963113): exportin-1 [K14290]
* Ywhaq (124963524): 14-3-3 protein theta [K16197]
* 124974529: LOW QUALITY PROTEIN: 14-3-3 protein beta\/alpha-like [K16197]
* 124974530: LOW QUALITY PROTEIN: 14-3-3 protein beta\/alpha-like [K16197]
* 124977026: 14-3-3 protein theta-like [K16197]
* Ywhab (124977108): 14-3-3 protein beta\/alpha [K16197]
* Ywhaz (124984929): 14-3-3 protein zeta\/delta [K16197]
* Spry2 (124985896): protein sprouty homolog 2 [K17383]
* Cnksr2 (124971833): connector enhancer of kinase suppressor of Ras 2 [K17536]
* Strn (124963140): striatin [K17608]
* Strn4 (124966486): striatin-4 isoform X1 [K17608]
* Strn3 (124977887): LOW QUALITY PROTEIN: striatin-3-like [K17608]
* Ksr2 (124991210): LOW QUALITY PROTEIN: kinase suppressor of Ras 2-like [K18529; EC 2.7.11.1]
* Rreb1 (124988291): ras-responsive element-binding protein 1 [K20210]
* Prox1 (124961611): prospero homeobox 1 [K20211]
* Dusp10 (124962270): LOW QUALITY PROTEIN: dual specificity protein phosphatase 10-like [K20216; EC 3.1.3.16, 3.1.3.48]
* Ipo7 (124995332): importin-7 [K20223]
* Cic (124966894): capicua transcriptional repressor [K20225]
* Dok2 (124983886): docking protein 2 [K20234]
